A KEGG organism pathway
Organism: Sphingomonas sinipercae (Prokaryotes > Bacteria > Alphaproteobacteria > Sphingomonas)
Derived from the reference map by orthology, which does not show that the pathway is active here.

Reaction sequence 1 (genes listed for only part of it):
1. Pyruvate => (S)-2-Acetolactate. (S)-2-Acetolactate + CO2 <=> 2 Pyruvate (R00226, EC 2.2.1.6). Catalysed by acetolactate synthase I/II/III large subunit: G7078_09330.
2. (S)-2-Acetolactate <=> 3-Hydroxy-3-methyl-2-oxobutanoic acid (R05071, EC 1.1.1.86). Catalysed by ketol-acid reductoisomerase: ilvC (G7078_07130).
3. 3-Hydroxy-3-methyl-2-oxobutanoic acid <=> (R)-2,3-Dihydroxy-3-methylbutanoate. (R)-2,3-Dihydroxy-3-methylbutanoate + NADP+ <=> 3-Hydroxy-3-methyl-2-oxobutanoic acid + NADPH + H+ (R04440, EC 1.1.1.86). Catalysed by ketol-acid reductoisomerase: ilvC.
* Alternative to steps 2-3: (S)-2-Acetolactate => (R)-2,3-Dihydroxy-3-methylbutanoate. (R)-2,3-Dihydroxy-3-methylbutanoate + NADP+ <=> (S)-2-Acetolactate + NADPH + H+ (R04439, EC 1.1.1.86). Catalysed by ketol-acid reductoisomerase: ilvC.
4. (R)-2,3-Dihydroxy-3-methylbutanoate => 3-Methyl-2-oxobutanoic acid. Reaction R04441. No gene is listed for this step.
5. 3-Methyl-2-oxobutanoic acid => L-Valine. L-Valine + 2-Oxoglutarate <=> 3-Methyl-2-oxobutanoic acid + L-Glutamate (R01214, EC 2.6.1.42). Catalysed by branched-chain amino acid aminotransferase: G7078_07375.
6. New starting compound: 2-Oxobutanoate => (S)-2-Aceto-2-hydroxybutanoate. Pyruvate + 2-Oxobutanoate <=> (S)-2-Aceto-2-hydroxybutanoate + CO2 (R08648, EC 2.2.1.6). Catalysed by acetolactate synthase I/II/III large subunit: G7078_09330.
7. (S)-2-Aceto-2-hydroxybutanoate <=> (R)-3-Hydroxy-3-methyl-2-oxopentanoate (R05069, EC 1.1.1.86). Catalysed by ketol-acid reductoisomerase: ilvC.
8. (R)-3-Hydroxy-3-methyl-2-oxopentanoate <=> (R)-2,3-Dihydroxy-3-methylpentanoate. (R)-2,3-Dihydroxy-3-methylpentanoate + NADP+ <=> (R)-3-Hydroxy-3-methyl-2-oxopentanoate + NADPH + H+ (R05068, EC 1.1.1.86). Catalysed by ketol-acid reductoisomerase: ilvC.
9. (R)-2,3-Dihydroxy-3-methylpentanoate => (S)-3-Methyl-2-oxopentanoic acid. Reaction R05070. No gene is listed for this step.
10. (S)-3-Methyl-2-oxopentanoic acid => L-Isoleucine. L-Isoleucine + 2-Oxoglutarate <=> (S)-3-Methyl-2-oxopentanoic acid + L-Glutamate (R02199, EC 2.6.1.42). Catalysed by branched-chain amino acid aminotransferase: G7078_07375.

Further reactions:
* L-Threonine => 2-Oxobutanoate. L-Threonine <=> 2-Oxobutanoate + Ammonia (R00996, EC 4.3.1.19). Catalysed by threonine dehydratase: G7078_06530, G7078_09720.
* 3-Methyl-2-oxobutanoic acid => L-Valine. L-Valine + H2O + NAD+ <=> 3-Methyl-2-oxobutanoic acid + Ammonia + NADH + H+ (R01434, EC 1.4.1.9). Catalysed by leucine dehydrogenase: G7078_06975.
* (S)-3-Methyl-2-oxopentanoic acid => L-Isoleucine. L-Isoleucine + NAD+ + H2O <=> (S)-3-Methyl-2-oxopentanoic acid + Ammonia + NADH + H+ (R02196, EC 1.4.1.9). Catalysed by leucine dehydrogenase: G7078_06975.
* L-Leucine <=> 4-Methyl-2-oxopentanoate. L-Leucine + H2O + NAD+ <=> 4-Methyl-2-oxopentanoate + Ammonia + NADH + H+ (R01088, EC 1.4.1.9). Catalysed by leucine dehydrogenase: G7078_06975.
* L-Leucine <=> 4-Methyl-2-oxopentanoate. L-Leucine + 2-Oxoglutarate <=> 4-Methyl-2-oxopentanoate + L-Glutamate (R01090, EC 2.6.1.42). Catalysed by branched-chain amino acid aminotransferase: G7078_07375.

Name of this pathway: Valine, leucine and isoleucine biosynthesis - Sphingomonas sinipercae
KEGG pathway ssin00290
Class: Metabolism > Amino acid metabolism
